Organism: Lolium perenne
Source: MapMan bin assignment (PLAZA 5.0)

Genes assigned to this bin (1):
- V3.Lp_chr5_0G11120

MapMan bin: RNA biosynthesis > RNA polymerase II-dependent transcription > transcription co-activation > MEDIATOR complex > other components > component MED25
Identifier: 15.3.4.4.5.1
Parent bin: RNA biosynthesis > RNA polymerase II-dependent transcription > transcription co-activation > MEDIATOR complex > other components
